Organism: Malus domestica
Source: MapMan bin assignment (PLAZA 5.0)

Genes assigned to this bin (1):
- MD04G1208300

MapMan bin: Protein modification > glycosylation > N-linked glycosylation > dolichol-phosphate-linked oligosaccharide precursor assembly > ALG13-ALG14 UDP-N-acetylglucosamine transferase heterodimer > catalytic component ALG13
Identifier: 18.1.1.4.2.1
Parent bin: Protein modification > glycosylation > N-linked glycosylation > dolichol-phosphate-linked oligosaccharide precursor assembly > ALG13-ALG14 UDP-N-acetylglucosamine transferase heterodimer
